EMBL GEMs Lactobacillus tucceti DSM 20183: Glycine, serine, alanine, and threonine metabolism
Organism: Lactobacillus tucceti DSM 20183
3 reactions and 1 gene.
The model file names no subsystems; reactions are grouped by the subsystem or pathway that their identifiers have in BiGG, VMH, KEGG or MetaCyc, so a group may be only a fragment of its pathway.

- L-Homoserine + NAD+ <-> L-Aspartate 4-semialdehyde + H+ + NADH in the cytosol. HSDx (EC 1.1.1.3), no gene assigned.
- L-Allo-threonine -> Acetaldehyde + Glycine in the cytosol. L-allo-Threonine Aldolase (EC 4.1.2.5), encoded by WP_057765727.1.
- L-Threonine -> Acetaldehyde + Glycine in the cytosol. Threonine aldolase (EC 4.1.2.5), encoded by WP_057765727.1.